# Cytoskeleton organisation > microfilament network > myosin microfilament-based motor protein activities > myosin adaptor protein (MadB)

Organism: Arabidopsis thaliana
Source: MapMan bin assignment (PLAZA 5.0)

Genes assigned to this bin (4):
- Phox1 (Octicosapeptide/Phox/Bem1p (PB1) domain-containing protein / tetratricopeptide repeat (TPR)-containing protein)
- Phox2 (Octicosapeptide/Phox/Bem1p (PB1) domain-containing protein / tetratricopeptide repeat (TPR)-containing protein)
- Phox4 (Octicosapeptide/Phox/Bem1p (PB1) domain-containing protein / tetratricopeptide repeat (TPR)-containing protein)
- Phox3 (Octicosapeptide/Phox/Bem1p (PB1) domain-containing protein / tetratricopeptide repeat (TPR)-containing protein)

Identifier: 20.2.4.5
Parent bin: Cytoskeleton organisation > microfilament network > myosin microfilament-based motor protein activities
